(R)-pantothenate biosynthesis in Anoxybacillus ayderensis

Class: Cofactor biosynthesis. Proteins placed by automatic annotation (unreviewed entries).

Sub-pathway: (R)-pantoate from 3-methyl-2-oxobutanoate
Step 1 of 2: 3-methyl-2-oxobutanoate hydroxymethyltransferase (EC 2.1.2.11). Genes: panB (JV16_02006, A0A0D0GYN3)
  (6R)-5,10-methylene-5,6,7,8-tetrahydrofolate + 3-methyl-2-oxobutanoate + H2O = 2-dehydropantoate + (6S)-5,6,7,8-tetrahydrofolate [RHEA:11824]
Step 2 of 2: 2-dehydropantoate 2-reductase (EC 1.1.1.169). Genes: JV16_00121 (A0A0D0H316)
  (R)-pantoate + NADP(+) = 2-dehydropantoate + NADPH + H(+) [RHEA:16233]

Sub-pathway: beta-alanine from L-aspartate
Step 1 of 1: aspartate 1-decarboxylase (EC 4.1.1.11). Genes: panD (JV16_02008, A0A0D0HST5)
  L-aspartate + H(+) = beta-alanine + CO2 [RHEA:19497]

Sub-pathway: (R)-pantothenate from (R)-pantoate and beta-alanine
Step 1 of 1: pantoate--beta-alanine ligase (AMP-forming) (EC 6.3.2.1). Genes: panC (JV16_02007, A0A0D0HNW2)
  (R)-pantoate + beta-alanine + ATP = (R)-pantothenate + AMP + diphosphate + H(+) [RHEA:10912]
